MapMan bin: RNA processing > pre-mRNA splicing > U2-type-intron-specific major spliceosome > U1 small nuclear ribonucleoprotein particle (snRNP) > accessory protein activities > pre-mRNA-processing protein (PRP40C)
Species: Digitaria exilis
Database: MapMan bin assignment (PLAZA 5.0)
Identifier: 16.2.1.1.5.5
Parent bin: RNA processing > pre-mRNA splicing > U2-type-intron-specific major spliceosome > U1 small nuclear ribonucleoprotein particle (snRNP) > accessory protein activities

Genes assigned to this bin (2):
- Dexi9A01G0020140
- Dexi9B01G0019440
